# Tryptophan metabolism - Augochlora pura
KEGG pathway apur00380
Organism: Augochlora pura (Eukaryotes > Animals > Insects > Hymenoptera)
Derived from the reference map by orthology, which does not show that the pathway is active here.
Only part of this genome's gene assignments is listed here.
Class: Metabolism > Amino acid metabolism

## Melatonin biosynthesis, animals, tryptophan => serotonin => melatonin (module M00037, partly present)
1) L-Tryptophan => 5-Hydroxy-L-tryptophan. Tetrahydrobiopterin + L-Tryptophan + Oxygen <=> 5-Hydroxy-L-tryptophan + Dihydrobiopterin + H2O (R01814, EC 1.14.16.4). Catalysed by tryptophan 5-monooxygenase: Trhn (144472202).
2) 5-Hydroxy-L-tryptophan => Serotonin. 5-Hydroxy-L-tryptophan <=> Serotonin + CO2 (R02701, EC 4.1.1.28). Catalysed by aromatic-L-amino-acid/L-tryptophan decarboxylase: Ddc (144477270).
3) Serotonin => N-Acetylserotonin. Reaction R02911.
4) N-Acetylserotonin => Melatonin. Reaction R03130.

## Further reactions
  L-Tryptophan => Tryptamine. L-Tryptophan <=> Tryptamine + CO2 (R00685, EC 4.1.1.105, 4.1.1.28). Catalysed by aromatic-L-amino-acid/L-tryptophan decarboxylase: Ddc.
  L-Kynurenine => 4-(2-Aminophenyl)-2,4-dioxobutanoate. L-Kynurenine + 2-Oxoglutarate <=> 4-(2-Aminophenyl)-2,4-dioxobutanoate + L-Glutamate (R01956, EC 2.6.1.7). Catalysed by kynurenine---oxoglutarate transaminase / cysteine-S-conjugate beta-lyase / glutamine---phenylpyruvate transaminase: Kyat (144474438).
  3-Hydroxy-L-kynurenine => 4-(2-Amino-3-hydroxyphenyl)-2,4-dioxobutanoate. 3-Hydroxy-L-kynurenine + 2-Oxoglutarate <=> 4-(2-Amino-3-hydroxyphenyl)-2,4-dioxobutanoate + L-Glutamate (R04171, EC 2.6.1.7). Catalysed by kynurenine---oxoglutarate transaminase / cysteine-S-conjugate beta-lyase / glutamine---phenylpyruvate transaminase: Kyat.
  2-Oxoadipate => Glutaryl-CoA. 2-Oxoadipate + CoA + NAD+ <=> Glutaryl-CoA + CO2 + NADH + H+ (R01933, EC 1.2.1.-). Catalysed by dihydrolipoyl dehydrogenase: 144476989.
  5-Hydroxykynurenine => 5-Hydroxykynurenamine. 5-Hydroxykynurenamine + CO2 <=> 5-Hydroxykynurenine (R04909, EC 4.1.1.28). Catalysed by aromatic-L-amino-acid/L-tryptophan decarboxylase: Ddc.
